Folate biosynthesis in Halomarina sp. BCD28

Genome GCF_024227715.1 (Euryarchaeota); 5 of 9 orthologous groups present.

- FolE2, GTP cyclohydrolase II (COG1469; EC 3.5.4.16): NKG96_RS16700 (WP_254536301.1, 312 aa)
- NIF3, GTP cyclohydrolase II (COG0327; EC 3.5.4.16): NKG96_RS13975 (WP_254535595.1, 253 aa)
- FolP, Dihydropteroate synthase (COG0294; EC 2.5.1.15): NKG96_RS05200 (WP_254537409.1, 808 aa), NKG96_RS07925 (WP_254537993.1, 373 aa)
- FolC, Folylpolyglutamate synthase/Dihydrofolate synthase (COG0285; EC 6.3.2.12;EC 6.3.2.17): NKG96_RS05200 (WP_254537409.1, 808 aa)
- FolA, Dihydrofolate reductase (COG0262; EC 1.5.1.3): NKG96_RS07110 (WP_254537819.1, 164 aa)
Not found in this genome: FolE (COG0302), PhoA (COG1785), FolB (COG1539), FolK (COG0801)
